Organism: Mus musculus
Source: Rat Genome Database disease ontology annotations
Evidence codes: ISO sequence orthology

Genes annotated directly (1):
- Trh (thyrotropin releasing hormone): ISO from CTD PMID:416961

Disease: Stupor
A state of reduced sensibility and response to stimuli which is distinguished from COMA in that the person can be aroused by vigorous and repeated stimulation. The person is still conscious and can make voluntary movements. It can be induced by CENTRAL NERVOUS SYSTEM AGENTS. The word derives from Latin stupere and is related to stunned, stupid, dazed or LETHARGY.
Identifier: DOID:9006315
Synonyms: Narcosis
Parent terms: is a Unconsciousness
